Urate degradation in Marinococcus halophilus

Class: Purine metabolism. Proteins placed by automatic annotation (unreviewed entries).

Sub-pathway: (S)-allantoin from urate
Step 3 of 3: 2-oxo-4-hydroxy-4-carboxy-5-ureidoimidazoline decarboxylase (EC 4.1.1.97). Genes: pucL (MHA01_17890, A0A510Y6B8)
  5-hydroxy-2-oxo-4-ureido-2,5-dihydro-1H-imidazole-5-carboxylate + H(+) = (S)-allantoin + CO2 [RHEA:26301]
